# Folate transport and metabolism - Blastococcus montanus
KEGG pathway bmon04981
Organism: Blastococcus montanus (Prokaryotes > Bacteria > Actinomycetota > Blastococcus)
Derived from the reference map by orthology, which does not show that the pathway is active here.
Only part of this genome's gene assignments is listed here.
Class: Organismal Systems > Digestive system

[Genes]
mmuM (ABDB74_08960): homocysteine S-methyltransferase [K00547; EC 2.1.1.10]
metH (ABDB74_09910): 5-methyltetrahydrofolate--homocysteine methyltransferase [K00548; EC 2.1.1.13]
ABDB74_14865: thymidylate synthase [K00560; EC 2.1.1.45]
glyA (ABDB74_16250): glycine hydroxymethyltransferase [K00600; EC 2.1.2.1]
